Glyoxylate and dicarboxylate metabolism - Ectopseudomonas hydrolytica
KEGG pathway phf00630
Organism: Ectopseudomonas hydrolytica (Prokaryotes > Bacteria > other Gammaproteobacteria > Ectopseudomonas)
Derived from the reference map by orthology, which does not show that the pathway is active here.
Only part of this genome's gene assignments is listed here.
Class: Metabolism > Carbohydrate metabolism

Reactions:
  Acetyl-CoA => Acetoacetyl-CoA. 2 Acetyl-CoA <=> CoA + Acetoacetyl-CoA (R00238, EC 2.3.1.9). Catalysed by acetyl-CoA C-acetyltransferase: NLY38_13770.
  Glycolate + Oxygen <=> Glyoxylate + Hydrogen peroxide (R00475, EC 1.1.3.15). Catalysed by glycolate dehydrogenase FAD-linked subunit: glcD (NLY38_00985); glycolate dehydrogenase FAD-binding subunit: glcE (NLY38_00980); glycolate dehydrogenase iron-sulfur subunit: glcF (NLY38_00975).
  Hydrogen peroxide => Oxygen. 2 Hydrogen peroxide <=> Oxygen + 2 H2O (R00009, EC 1.11.1.6). Catalysed by catalase: katE (NLY38_12485).
  Hydroxypyruvate => D-Glycerate. D-Glycerate + NAD+ <=> Hydroxypyruvate + NADH + H+ (R01388, EC 1.1.1.29). Catalysed by glycerate dehydrogenase: NLY38_20790.
  Glycine => Ammonia. Glycine + Tetrahydrofolate + NAD+ <=> 5,10-Methylenetetrahydrofolate + Ammonia + CO2 + NADH + H+ (R01221, EC 1.4.1.27). Catalysed by glycine cleavage system P protein (glycine dehydrogenase): gcvP (NLY38_18430); dihydrolipoyl dehydrogenase: lpdA (NLY38_05685), lpdA (NLY38_10490), lpdA (NLY38_15340); glycine cleavage system T protein (aminomethyltransferase): gcvT (NLY38_01710), gcvT (NLY38_18440); glycine cleavage system H protein: gcvH (NLY38_01715), gcvH (NLY38_18425).
  Acetyl-CoA + Oxaloacetate <=> Citrate. Citrate + CoA <=> Acetyl-CoA + H2O + Oxaloacetate (R00351, EC 2.3.3.1, 2.3.3.5). Catalysed by citrate synthase: gltA (NLY38_10455); 2-methylcitrate synthase: prpC (NLY38_13530).
  Citrate <=> cis-Aconitate. Citrate <=> cis-Aconitate + H2O (R01325, EC 4.2.1.3). Catalysed by aconitate hydratase 2 / 2-methylisocitrate dehydratase: acnB (NLY38_10120); aconitate hydratase A / 2-methylisocitrate dehydratase: acnA (NLY38_15490).
  cis-Aconitate <=> Isocitrate. Isocitrate <=> cis-Aconitate + H2O (R01900, EC 4.2.1.3). Catalysed by aconitate hydratase 2 / 2-methylisocitrate dehydratase: acnB; aconitate hydratase A / 2-methylisocitrate dehydratase: acnA.
  Glyoxylate => 2-Hydroxy-3-oxopropanoate. 2 Glyoxylate <=> 2-Hydroxy-3-oxopropanoate + CO2 (R00013, EC 4.1.1.47). Catalysed by tartronate-semialdehyde synthase: gcl (NLY38_09125).
  Formate <=> CO2. Formate + NAD+ <=> H+ + CO2 + NADH (R00519, EC 1.17.1.9). Catalysed by formate dehydrogenase major subunit: fdhF (NLY38_02000).
  Glycolate => Glyoxylate. Glycolate + Acceptor <=> Glyoxylate + Reduced acceptor (R00476, EC 1.1.99.14). Catalysed by glycolate dehydrogenase FAD-linked subunit: glcD; glycolate dehydrogenase FAD-binding subunit: glcE; glycolate dehydrogenase iron-sulfur subunit: glcF.
  Glycolate <=> Glyoxylate. Glycolate + NAD+ <=> Glyoxylate + NADH + H+ (R00717, EC 1.1.1.29). Catalysed by glycerate dehydrogenase: NLY38_20790.
  L-Glutamate => L-Glutamine. ATP + L-Glutamate + Ammonia <=> ADP + Orthophosphate + L-Glutamine (R00253, EC 6.3.1.2). Catalysed by glutamine synthetase: NLY38_03395, NLY38_09840, glnA (NLY38_22910).
  Hydroxypyruvate <=> 2-Hydroxy-3-oxopropanoate (R01394, EC 5.3.1.22). Catalysed by hydroxypyruvate isomerase: hyi (NLY38_09120).
  D-Glycerate => 2-Phospho-D-glycerate. D-Glycerate + ATP <=> 2-Phospho-D-glycerate + ADP (R08572, EC 2.7.1.165). Catalysed by glycerate 2-kinase: NLY38_09110.
  Acetate => Acetyl-CoA. ATP + Acetate + CoA <=> AMP + Diphosphate + Acetyl-CoA (R00235, EC 6.2.1.1). Catalysed by acetyl-CoA synthetase: acs (NLY38_07075), NLY38_13850, acs (NLY38_20435).
  N-Formylderivatives => Formate. 10-Formyltetrahydrofolate + H2O <=> Formate + Tetrahydrofolate (R00944, EC 3.5.1.10). Catalysed by formyltetrahydrofolate deformylase: purU (NLY38_19320), purU (NLY38_22840).

Modules complete in this genome:
  Glycine cleavage system (M00621)
